Organism: Homo sapiens

Predicted complexes listed under this subunit:
- BMP5, [this subunit] [hu.MAP3]
- [this subunit], HBA1, DKK2 [hu.MAP3]
- [this subunit], GDAP1 [Havugimana2012]
- [this subunit], HBA1, MSL2, DKK2 [hu.MAP3]

Subunit: HBB